Organism: Chitinophaga arvensicola. Proteins placed by automatic annotation (unreviewed entries).

Sub-pathway: L-valine from pyruvate
Step 1 of 4: acetolactate synthase (EC 2.2.1.6). Genes: SAMN04488122_6156 (A0A1I0SC91), SAMN04488122_6157 (A0A1I0SCA8)
  2 pyruvate + H(+) = (2S)-2-acetolactate + CO2 [RHEA:25249]
Step 3 of 4: dihydroxy-acid dehydratase (EC 4.2.1.9). Genes: ilvD (SAMN04488122_6158, A0A1I0SCQ6)
  (2R)-2,3-dihydroxy-3-methylbutanoate = 3-methyl-2-oxobutanoate + H2O [RHEA:24809]
  (2R,3R)-2,3-dihydroxy-3-methylpentanoate = (S)-3-methyl-2-oxopentanoate + H2O [RHEA:27694]
Step 4 of 4: branched-chain-amino-acid transaminase (EC 2.6.1.42). Genes: SAMN04488122_6477 (A0A1I0SD73)
  L-leucine + 2-oxoglutarate = 4-methyl-2-oxopentanoate + L-glutamate [RHEA:18321]
  L-valine + 2-oxoglutarate = 3-methyl-2-oxobutanoate + L-glutamate [RHEA:24813]
  L-isoleucine + 2-oxoglutarate = (S)-3-methyl-2-oxopentanoate + L-glutamate [RHEA:24801]
Step 4 of 4: branched-chain-amino-acid transaminase (EC 2.6.1.42). Genes: ilvE (SAMN04488122_6159, A0A1I0SC56)
  L-isoleucine + 2-oxoglutarate = (S)-3-methyl-2-oxopentanoate + L-glutamate [RHEA:24801]
  L-leucine + 2-oxoglutarate = 4-methyl-2-oxopentanoate + L-glutamate [RHEA:18321]
  L-valine + 2-oxoglutarate = 3-methyl-2-oxobutanoate + L-glutamate [RHEA:24813]

Not placed at a step:
Other members. Genes: SAMN04488122_6155 (A0A1I0SCD7)

Pathway: L-valine biosynthesis (amino-acid biosynthesis) in Chitinophaga arvensicola.
